Fatty acid activation in Bacillus litoralis C44
Subsystem of EMBL GEMs Bacillus litoralis C44, a genome-scale metabolic model of Bacillus litoralis C44. It holds 3 reactions and 4 genes.
The model file names no subsystems; reactions are grouped by the subsystem or pathway that their identifiers have in BiGG, VMH, KEGG or MetaCyc, so a group may be only a fragment of its pathway.

reaction | equation | compartment | EC | gene rule | PMID
Fatty acid  CoA ligase  hexadecanoate | ATP + Coenzyme A + Hexadecanoate (n-C16:0) => AMP + Palmitoyl-CoA (n-C16:0CoA) + Diphosphate | cytosol | 6.2.1.3 | WP_066331379.1 or WP_066334144.1 or WP_066336483.1 or WP_066336651.1 | -
Fatty acid  CoA ligase  hexadecenoate | ATP + Coenzyme A + Hexadecenoate (n-C16:1) => AMP + Hexadecenoyl-CoA (n-C16:1CoA) + Diphosphate | cytosol | - | WP_066331379.1 or WP_066334144.1 or WP_066336651.1 | -
Fatty acid  CoA ligase  octadecenoate | ATP + Coenzyme A + Octadecenoate (n-C18:1) => AMP + Octadecenoyl-CoA (n-C18:1CoA) + Diphosphate | cytosol | - | WP_066331379.1 or WP_066334144.1 or WP_066336651.1 | -

Genes: WP_066331379.1, WP_066334144.1, WP_066336483.1, WP_066336651.1